Pathway: Nonribosomal peptide structures - Paraburkholderia edwinii
KEGG pathway pew01054
Organism: Paraburkholderia edwinii (Prokaryotes > Bacteria > Betaproteobacteria > Paraburkholderia)
Projected from a reference pathway through KEGG orthologs, so not all of it need apply to this organism.
Class: Metabolism > Metabolism of terpenoids and polyketides

## Genes
  KZJ38_34720: amino acid racemase [K01779; EC 5.1.1.13]
